Molybdopterin biosynthesis in Pseudoduganella armeniaca

Class: Cofactor biosynthesis. Proteins placed by automatic annotation (unreviewed entries).

Member: molybdopterin synthase (EC 2.8.1.12). Genes: C9I28_19520 (A0A2R4CD61)
  2 [molybdopterin-synthase sulfur-carrier protein]-C-terminal-Gly-aminoethanethioate + cyclic pyranopterin phosphate + H2O = molybdopterin + 2 [molybdopterin-synthase sulfur-carrier protein]-C-terminal Gly-Gly + 2 H(+) [RHEA:26333]
Member: molybdopterin adenylyltransferase (EC 2.7.7.75). Genes: C9I28_05110 (A0A2R4C6H5)
  molybdopterin + ATP + H(+) = adenylyl-molybdopterin + diphosphate [RHEA:31331]
Member: molybdopterin molybdotransferase (EC 2.10.1.1). Genes: C9I28_15790 (A0A2R4CIE7)
  adenylyl-molybdopterin + molybdate = Mo-molybdopterin + AMP + H(+) [RHEA:35047]
Member: molybdopterin molybdotransferase (EC 2.10.1.1); molybdenum cofactor guanylyltransferase (EC 2.7.7.77). Genes: mobA (C9I28_22995, A0A2R4CIQ1)
  adenylyl-molybdopterin + molybdate = Mo-molybdopterin + AMP + H(+) [RHEA:35047]
  Mo-molybdopterin + GTP + H(+) = Mo-molybdopterin guanine dinucleotide + diphosphate [RHEA:34243]
Member: GTP 3',8-cyclase (EC 4.1.99.22). Genes: moaA (C9I28_16260, A0A2R4CBL3), moaA (C9I28_22990, A0A2R4CEW5)
  GTP + AH2 + S-adenosyl-L-methionine = (8S)-3',8-cyclo-7,8-dihydroguanosine 5'-triphosphate + 5'-deoxyadenosine + L-methionine + A + H(+) [RHEA:49576]
Member: cyclic pyranopterin monophosphate synthase (EC 4.6.1.17). Genes: moaC (C9I28_04415, A0A2R4CHB1)
  (8S)-3',8-cyclo-7,8-dihydroguanosine 5'-triphosphate = cyclic pyranopterin phosphate + diphosphate [RHEA:49580]
